Lanosterol biosynthesis in Botryotinia narcissicola

Class: Terpene metabolism. Proteins placed by automatic annotation (unreviewed entries).

Sub-pathway: lanosterol from farnesyl diphosphate
Step 1 of 3: squalene synthase (EC 2.5.1.21). Genes: BOTNAR_0056g00180 (A0A4Z1IZ77)
  2 (2E,6E)-farnesyl diphosphate + NADPH + H(+) = squalene + 2 diphosphate + NADP(+) [RHEA:32295]
  2 (2E,6E)-farnesyl diphosphate + NADH + H(+) = squalene + 2 diphosphate + NAD(+) [RHEA:32299]
Step 2 of 3: squalene monooxygenase (EC 1.14.14.17). Genes: BOTNAR_1155g00010 (A0A4Z1H3Z9)
  squalene + reduced [NADPH--hemoprotein reductase] + O2 = (S)-2,3-epoxysqualene + oxidized [NADPH--hemoprotein reductase] + H2O + H(+) [RHEA:25282]
